Isopentenyl diphosphate biosynthesis via mevalonate pathway in Gossypium lobatum

Class: Isoprenoid biosynthesis. Proteins placed by automatic annotation (unreviewed entries).

Sub-pathway: isopentenyl diphosphate from (R)-mevalonate
Step 1 of 3: mevalonate kinase (EC 2.7.1.36). Genes: Golob_024285 (A0A7J8NH16)
  (R)-mevalonate + ATP = (R)-5-phosphomevalonate + ADP + H(+) [RHEA:17065]

Not placed at a step:
Other members. Genes: Golob_008673 (A0A7J8MG45), Golob_027873 (A0A7J8NG99)
